Organism: Dioscorea dumetorum
Source: MapMan bin assignment (PLAZA 5.0)

Genes assigned to this bin (5):
DDU546G0009, DDU556G0523, DDU565G0314, DDU615G0029, DDU689G0421

MapMan bin: Chromatin organisation > histone chaperone activities > CAF1 histone chaperone complex > component CAF1c/MSI
Identifier: 12.2.1.3
Parent bin: Chromatin organisation > histone chaperone activities > CAF1 histone chaperone complex
